Organism: Oryza brachyantha
Source: MapMan bin assignment (PLAZA 5.0)

Genes assigned to this bin (1):
- LOC102717506 (chromo domain-containing protein cec-1)

MapMan bin: RNA biosynthesis > transcriptional regulation > transcription factor (DPB3)
Identifier: 15.5.48
Parent bin: RNA biosynthesis > transcriptional regulation
